protein N-glycosylation initial phase (eukaryotic)

Organism: Zea mays CML333
Source: MaizeGDB_E2P2_CML333 E2P2 pathway table (computationally predicted pathway/genome database)

Identifier: MANNOSYL-CHITO-DOLICHOL-BIOSYNTHESIS
Synonyms: mannosyl-chito-dolichol biosynthesis; eukaryotic N-linked glycosylation initial steps; dolichyl-diphosphooligosaccharide biosynthesis and attachment
Pathway class: Oligosaccharide Biosynthesis; Protein Glycosylation
Linked pathways: Glc3Man9(GlcNAc)2-[protein] -> protein N-glycosylation (yeast) processing in the ER; UDP-α-D-glucose -> UDP-α-D-glucose biosynthesis I; GDP-α-D-mannose -> GDP-mannose biosynthesis; a dolichyl phosphate -> dolichol and dolichyl phosphate biosynthesis
Evidence in the reference record: experimental
References: PMID 11278778, 10336995, 9878760, 16100113, 15615718, 8472892, 3896128

Summary (from the reference record of this pathway):
General Information: Eukaryotes synthesize asparagine-linked glycans using the lipid-linked precursor, dolichyl-diphosphooligosaccharide. Animals, plants, most fungi, Dictyostelium discoideum (slime mold), and Euglena gracilis use this tetradecasaccharide (14-sugar) precursor, although other protists glycosylate the precursor differently [PMID 15665075, 6088086]. The pathway for N-glycosylation is highly conserved. There is sequence similarity between some of the eukaryotic glycosyltransferases and bacterial transferases involved in murein and lipopolysaccharide biosynthesis. In addition, an N-linked protein glycosylation pathway similar to eukaryotes is found in the archaea (reviewed in [PMID 9878760]). The biosynthetic pathway for this lipid-linked precursor begins with the phosphorylation of dolichol, followed by stepwise addition of sugar residues to form the product dolichyl-diphosphooligosaccharide. This pathway is of particular interest in humans, because defects in the glycosyltransferases involved lead to congenital disorders of glycosylation. The genetic analysis of this pathway in a model organism, the budding yeast Saccharomyces cerevisiae, has helped to elucidate the molecular basis of these disorders (reviewed in [PMID 11306275]). Note that in plants, little information is known concerning the biosynthesis of dolichols [PMID 15336563]. Dolichyl phosphate is the essential carrier lipid for glycosyl residues. Each of the glycosyl residues is added by a specific glycosyltransferase, although not all have been defined [PMID 10517826]. Reactions in this pathway without defined or putative enzymes are indicated as hypothetical. The substrate specificity of these enzymes results in a highly ordered assembly of glycosyl residues [PMID 10336995]. Very little information regarding this pathway is available for the species Arabidopsis thaliana.

Steps:
1. a dolichyl phosphate + UDP-N-acetyl-α-D-glucosamine => N-acetyl-α-D-glucosaminyl-diphosphodolichol + UMP (EC 2.7.8.15; 2.7.8.15-RXN)
   enzyme: UDP-N-acetylglucosamine--dolichyl-phosphate N-acetylglucosaminephosphotransferase, encoded by Zm00026ab110500, Zm00026ab333140
2. N-acetyl-α-D-glucosaminyl-diphosphodolichol + UDP-N-acetyl-α-D-glucosamine => N-acetyl-β-D-glucosaminyl-(1→4)-N-acetyl-α-D-glucosaminyl-diphosphodolichol + H+ + UDP (EC 2.4.1.141; 2.4.1.141-RXN)
   enzyme: N-acetylglucosaminyldiphosphodolichol N-acetylglucosaminyltransferase, encoded by Zm00026ab267740, Zm00026ab275810
3. N-acetyl-β-D-glucosaminyl-(1→4)-N-acetyl-α-D-glucosaminyl-diphosphodolichol + GDP-α-D-mannose => β-D-Man-(1→4)-β-D-GlcNAc-(1→4)-α-D-GlcNAc-diphosphodolichol + H+ + GDP (EC 2.4.1.142; 2.4.1.142-RXN)
   enzyme: chitobiosyldiphosphodolichol beta-mannosyltransferase, encoded by Zm00026ab006180, Zm00026ab112590, Zm00026ab310920, Zm00026ab403930, Zm00026ab424420
4. β-D-Man-(1→4)-β-D-GlcNAc-(1→4)-α-D-GlcNAc-diphosphodolichol + GDP-α-D-mannose => α-D-Man-(1→3)-β-D-Man-(1→4)-β-D-GlcNAc-(1→4)-α-D-GlcNAc-diphosphodolichol + H+ + GDP (EC 2.4.1.132; RXN-5462)
   enzyme: GDP-Man:Man1GlcNAc2-PP-dolichol alpha-1,3-mannosyltransferase, encoded by Zm00026ab072330
5. α-D-Man-(1→3)-β-D-Man-(1→4)-β-D-GlcNAc-(1→4)-α-D-GlcNAc-diphosphodolichol + GDP-α-D-mannose => α-D-Man-(1→3)-[α-D-Man-(1→6)]-α-D-Man-(1→4)-β-D-GlcNAc-(1→4)-α-D-GlcNAc-diphosphodolichol + H+ + GDP (EC 2.4.1.257; RXN-5463)
   enzyme: GDP-Man:Man2GlcNAc2-PP-dolichol alpha-1,6-mannosyltransferase, encoded by Zm00026ab072330
6. α-D-Man-(1→3)-[α-D-Man-(1→6)]-α-D-Man-(1→4)-β-D-GlcNAc-(1→4)-α-D-GlcNAc-diphosphodolichol + 2 GDP-α-D-mannose => α-D-Man-(1→2)-α-D-Man-(1→2)-α-D-Man-(1→3)-[α-D-Man-(1→6)]-β-D-Man-(1→4)-β-D-GlcNAc-(1→4)-α-D-GlcNAc-diphosphodolichol + 2 GDP + 2 H+ (EC 2.4.1.131; RXN-5464)
   enzyme: GDP-Man:Man3GlcNAc2-PP-dolichol alpha-1,2-mannosyltransferase, encoded by Zm00026ab030050
7. α-D-Man-(1→2)-α-D-Man-(1→2)-α-D-Man-(1→3)-[α-D-Man-(1→6)]-β-D-Man-(1→4)-β-D-GlcNAc-(1→4)-α-D-GlcNAc-diphosphodolichol [in] => α-D-Man-(1→2)-α-D-Man-(1→2)-α-D-Man-(1→3)-[α-D-Man-(1→6)]-β-D-Man-(1→4)-β-D-GlcNAc-(1→4)-α-D-GlcNAc-diphosphodolichol [out] (RXN-16592)
   no enzyme is linked to this step in the database
8. GDP-α-D-mannose + a dolichyl phosphate => a dolichyl β-D-mannosyl phosphate + GDP (EC 2.4.1.83; 2.4.1.83-RXN)
   enzyme: dolichyl-phosphate beta-D-mannosyltransferase, encoded by Zm00026ab063140, Zm00026ab346600
9. a dolichyl β-D-mannosyl phosphate [in] => a dolichyl β-D-mannosyl phosphate [out] (RXN-16594)
   no enzyme is linked to this step in the database
10. α-D-Man-(1→2)-α-D-Man-(1→2)-α-D-Man-(1→3)-[α-D-Man-(1→6)]-β-D-Man-(1→4)-β-D-GlcNAc-(1→4)-α-D-GlcNAc-diphosphodolichol + a dolichyl β-D-mannosyl phosphate => α-D-Man-(1→2)-α-D-Man-(1→2)-α-D-Man-(1→3)-[α-D-Man-(1→3)-α-D-Man-(1→6)]-β-D-Man-(1→4)-β-D-GlcNAc-(1→4)-α-D-GlcNAc-diphosphodolichol + a dolichyl phosphate + H+ (EC 2.4.1.258; RXN-5466)
   enzyme: dolichyl-P-Man:Man5GlcNAc2-PP-dolichol alpha-1,3-mannosyltransferase, encoded by Zm00026ab122890
   follows step 7
11. α-D-Man-(1→2)-α-D-Man-(1→2)-α-D-Man-(1→3)-[α-D-Man-(1→3)-α-D-Man-(1→6)]-β-D-Man-(1→4)-β-D-GlcNAc-(1→4)-α-D-GlcNAc-diphosphodolichol + a dolichyl β-D-mannosyl phosphate => α-D-Man-(1→2)-α-D-Man-(1→2)-α-D-Man-(1→3)-[α-D-Man-(1→2)-α-D-Man-(1→3)-α-D-Man-(1→6)]-β-D-Man-(1→4)-β-D-GlcNAc-(1→4)-α-D-GlcNAc-diphosphodolichol + a dolichyl phosphate + H+ (EC 2.4.1.259; RXN-5467)
   enzyme: dolichyl-P-Man:Man6GlcNAc2-PP-dolichol alpha-1,2-mannosyltransferase, encoded by Zm00026ab120200, Zm00026ab150160, Zm00026ab232270, Zm00026ab232350, Zm00026ab371190
12. α-D-Man-(1→2)-α-D-Man-(1→2)-α-D-Man-(1→3)-[α-D-Man-(1→2)-α-D-Man-(1→3)-α-D-Man-(1→6)]-β-D-Man-(1→4)-β-D-GlcNAc-(1→4)-α-D-GlcNAc-diphosphodolichol + a dolichyl β-D-mannosyl phosphate => α-D-Man-a-(1→2)-α-D-Man-(1→2)-α-D-Man-(1→3)-[α-D-Man-(1→2)-α-D-Man-(1→3)-[α-D-Man-(1→6)]-α-D-Man-(1→6)]-β-D-Man-(1→4)-β-D-GlcNAc-(1→4)-α-D-GlcNAc-diphosphodolichol + a dolichyl phosphate + H+ (EC 2.4.1.260; RXN-5468)
   enzyme: dolichyl-P-Man:Man7GlcNAc2-PP-dolichol alpha-1,6-mannosyltransferase, encoded by Zm00026ab075050, Zm00026ab430770
13. α-D-Man-a-(1→2)-α-D-Man-(1→2)-α-D-Man-(1→3)-[α-D-Man-(1→2)-α-D-Man-(1→3)-[α-D-Man-(1→6)]-α-D-Man-(1→6)]-β-D-Man-(1→4)-β-D-GlcNAc-(1→4)-α-D-GlcNAc-diphosphodolichol + a dolichyl β-D-mannosyl phosphate => α-D-Man-(1→2)-α-D-Man-(1→2)-α-D-Man-(1→3)-[α-D-Man-(1→2)-α-D-Man-(1→3)-[α-D-Man-(1→2)-α-D-Man-(1→6)]-α-D-Man-(1→6)]-β-D-Man-(1→4)-β-D-GlcNAc-(1→4)-α-D-GlcNAc-diphosphodolichol + a dolichyl phosphate + H+ (EC 2.4.1.261; RXN-5469)
   enzyme: dolichyl-P-Man:Man8GlcNAc2-PP-dolichol alpha-1,2-mannosyltransferase, encoded by Zm00026ab120200, Zm00026ab150160, Zm00026ab232270, Zm00026ab232350, Zm00026ab371190
14. a dolichyl phosphate + UDP-α-D-glucose => a dolichyl β-D-glucosyl phosphate + UDP (EC 2.4.1.117; 2.4.1.117-RXN)
   enzyme: dolichyl-phosphate beta-glucosyltransferase, encoded by Zm00026ab062920
15. a dolichyl β-D-glucosyl phosphate [in] => a dolichyl β-D-glucosyl phosphate [out] (RXN-16593)
   no enzyme is linked to this step in the database
16. α-D-Man-(1→2)-α-D-Man-(1→2)-α-D-Man-(1→3)-[α-D-Man-(1→2)-α-D-Man-(1→3)-[α-D-Man-(1→2)-α-D-Man-(1→6)]-α-D-Man-(1→6)]-β-D-Man-(1→4)-β-D-GlcNAc-(1→4)-α-D-GlcNAc-diphosphodolichol + a dolichyl β-D-glucosyl phosphate => α-D-Glc-(1→3)-α-D-Man-(1→2)-α-D-Man-(1→2)-α-D-Man-(1→3)-[α-D-Man-(1→2)-α-D-Man-(1→3)-[α-D-Man-(1→2)-α-D-Man-(1→6)]-α-D-Man-(1→6)]-β-D-Man-(1→4)-β-D-GlcNAc-(1→4)-α-D-GlcNAc-diphosphodolichol + a dolichyl phosphate + H+ (EC 2.4.1.267; RXN-5470)
   enzyme: dolichyl-P-Glc:Man9GlcNAc2-PP-dolichol alpha-1,3-glucosyltransferase, encoded by Zm00026ab015730
   follows step 13
17. α-D-Glc-(1→3)-α-D-Man-(1→2)-α-D-Man-(1→2)-α-D-Man-(1→3)-[α-D-Man-(1→2)-α-D-Man-(1→3)-[α-D-Man-(1→2)-α-D-Man-(1→6)]-α-D-Man-(1→6)]-β-D-Man-(1→4)-β-D-GlcNAc-(1→4)-α-D-GlcNAc-diphosphodolichol + a dolichyl β-D-glucosyl phosphate => α-D-Glc-(1→3)-α-D-Glc-(1→3)-α-D-Man-(1→2)-α-D-Man-(1→2)-α-D-Man-(1→3)-[α-D-Man-(1→2)-α-D-Man-(1→3)-[α-D-Man-(1→2)-α-D-Man-(1→6)]-α-D-Man-(1→6)]-β-D-Man-(1→4)-β-D-GlcNAc-(1→4)-α-D-GlcNAc-diphosphodolichol + a dolichyl phosphate + H+ (EC 2.4.1.265; RXN-5471)
   enzyme: dolichyl-P-Glc:Glc1Man9GlcNAc2-PP-dolichol alpha-1,3-glucosyltransferase, encoded by Zm00026ab253490
18. α-D-Glc-(1→3)-α-D-Glc-(1→3)-α-D-Man-(1→2)-α-D-Man-(1→2)-α-D-Man-(1→3)-[α-D-Man-(1→2)-α-D-Man-(1→3)-[α-D-Man-(1→2)-α-D-Man-(1→6)]-α-D-Man-(1→6)]-β-D-Man-(1→4)-β-D-GlcNAc-(1→4)-α-D-GlcNAc-diphosphodolichol + a dolichyl β-D-glucosyl phosphate => α-D-Glc-(1→2)-α-D-Glc-(1→3)-α-D-Glc-(1→3)-α-D-Man-(1→2)-α-D-Man-(1→2)-α-D-Man-(1→3)-[α-D-Man-(1→2)-α-D-Man-(1→3)-[α-D-Man-(1→2)-α-D-Man-(1→6)]-α-D-Man-(1→6)]-β-D-Man-(1→4)-β-D-GlcNAc-(1→4)-α-D-GlcNAc-diphosphodolichol + a dolichyl phosphate + H+ (EC 2.4.1.256; RXN-5472)
   enzyme: dolichyl-P-Glc:Glc2Man9GlcNAc2-PP-dolichol alpha-1,2-glucosyltransferase, encoded by Zm00026ab078080
19. α-D-Glc-(1→2)-α-D-Glc-(1→3)-α-D-Glc-(1→3)-α-D-Man-(1→2)-α-D-Man-(1→2)-α-D-Man-(1→3)-[α-D-Man-(1→2)-α-D-Man-(1→3)-[α-D-Man-(1→2)-α-D-Man-(1→6)]-α-D-Man-(1→6)]-β-D-Man-(1→4)-β-D-GlcNAc-(1→4)-α-D-GlcNAc-diphosphodolichol + a [protein]-L-asparagine => a dolichyl diphosphate + Glc3Man9(GlcNAc)2-[protein] [in] + H+ [in] (EC 2.4.99.18; 2.4.1.119-RXN)
   enzyme: dolichyl-diphosphooligosaccharide--protein glycotransferase, encoded by Zm00026ab002230, Zm00026ab066430, Zm00026ab076590, Zm00026ab095660, Zm00026ab105390, Zm00026ab144620, Zm00026ab153920, Zm00026ab204890, Zm00026ab281540, Zm00026ab296960, Zm00026ab306310, Zm00026ab367970, Zm00026ab382070, Zm00026ab422560, Zm00026ab436700

Genes (40): Zm00026ab110500, Zm00026ab333140, Zm00026ab267740, Zm00026ab275810, Zm00026ab006180, Zm00026ab112590, Zm00026ab310920, Zm00026ab403930, Zm00026ab424420, Zm00026ab072330, Zm00026ab030050, Zm00026ab063140, Zm00026ab346600, Zm00026ab122890, Zm00026ab120200, Zm00026ab150160, Zm00026ab232270, Zm00026ab232350, Zm00026ab371190, Zm00026ab075050, Zm00026ab430770, Zm00026ab062920, Zm00026ab015730, Zm00026ab253490, Zm00026ab078080, Zm00026ab002230, Zm00026ab066430, Zm00026ab076590, Zm00026ab095660, Zm00026ab105390, Zm00026ab144620, Zm00026ab153920, Zm00026ab204890, Zm00026ab281540, Zm00026ab296960, Zm00026ab306310, Zm00026ab367970, Zm00026ab382070, Zm00026ab422560, Zm00026ab436700
